Selenocysteinyl-tRNA(Sec) biosynthesis in Trypanosoma brucei brucei TREU927

Class: Aminoacyl-tRNA biosynthesis. Proteins placed by automatic annotation (unreviewed entries).

Sub-pathway: selenocysteinyl-tRNA(Sec) from L-seryl-tRNA(Sec) (archaeal/eukaryal route)
Step 2 of 2: O-phospho-L-seryl-tRNA(Sec):L-selenocysteinyl-tRNA synthase (EC 2.9.1.2). Genes: Tb11.01.4640 (Q382M9)
  O-phospho-L-seryl-tRNA(Sec) + selenophosphate + H2O = L-selenocysteinyl-tRNA(Sec) + 2 phosphate [RHEA:25041]
